EMBL GEMs Neisseria gonorrhoeae FA 1090: Fatty acid activation
Organism: Neisseria gonorrhoeae FA 1090
3 reactions and 1 gene.
The model file names no subsystems; reactions are grouped by the subsystem or pathway that their identifiers have in BiGG, VMH, KEGG or MetaCyc, so a group may be only a fragment of its pathway.

reaction | equation | compartment | EC | gene rule | PMID
Fatty acid  CoA ligase  hexadecanoate | ATP + CoA + Hexadecanoate (n-C16:0) -> AMP + Palmitoyl-CoA (n-C16:0CoA) + Diphosphate | cytosol | 6.2.1.3 | YP_207680.1 | -
Fatty acid  CoA ligase  hexadecenoate | ATP + CoA + Hexadecenoate (n-C16:1) -> AMP + Hexadecenoyl-CoA (n-C16:1CoA) + Diphosphate | cytosol | - | YP_207680.1 | -
Fatty acid  CoA ligase  octadecenoate | ATP + CoA + Octadecenoate (n-C18:1) -> AMP + Octadecenoyl-CoA (n-C18:1CoA) + Diphosphate | cytosol | - | YP_207680.1 | -